L-phenylalanine biosynthesis in Aspergillus thermomutatus

Class: Amino-acid biosynthesis. Proteins placed by automatic annotation (unreviewed entries).

Sub-pathway: phenylpyruvate from prephenate
Step 1 of 1: prephenate dehydratase (EC 4.2.1.51). Genes: CDV56_106019 (A0A397GID3)
  prephenate + H(+) = 3-phenylpyruvate + CO2 + H2O [RHEA:21648]
